# Pediococcus pentosaceus HF-IBB-737

Carbohydrate-active enzymes of this genome, by CAZy family (locus or protein name [GenBank protein]).
Taxonomy ID: 1255
Lineage: cellular organisms; Bacteria; Bacillati; Bacillota; Bacilli; Lactobacillales; Lactobacillaceae; Pediococcus
Glycoside Hydrolases (GH) in 20 proteins; GlycosylTransferases (GT) in 22 proteins; Carbohydrate Esterases (CE) in 3 proteins; Carbohydrate-Binding Modules (CBM) in 5 proteins

GH1 (4): PPHFIBB737_PPENTOSACEUS_HFIBB737_01900 (Bgla_3) [CAN3452221.1]; PPHFIBB737_PPENTOSACEUS_HFIBB737_00135 (Bgla_1) [CAN3449259.1]; PPHFIBB737_PPENTOSACEUS_HFIBB737_00468 (BglH) [CAN3449921.1]; PPHFIBB737_PPENTOSACEUS_HFIBB737_01667 (Bgla_2) [CAN3451985.1]
GH2 (1): PPHFIBB737_PPENTOSACEUS_HFIBB737_01988 (LacL) [CAN3452306.1]
GH13 (1): PPHFIBB737_PPENTOSACEUS_HFIBB737_01697 (TreA) [CAN3452014.1]
GH25 (2): PPHFIBB737_PPENTOSACEUS_HFIBB737_00877 [CAN3450683.1]; PPHFIBB737_PPENTOSACEUS_HFIBB737_00474 [CAN3449933.1]
GH43 (1): PPHFIBB737_PPENTOSACEUS_HFIBB737_01815 [CAN3452137.1]
GH65 (2): PPHFIBB737_PPENTOSACEUS_HFIBB737_00860 (Malp_1) [CAN3450649.1]; PPHFIBB737_PPENTOSACEUS_HFIBB737_01871 (Malp_2) [CAN3452193.1]
GH73 (2): PPHFIBB737_PPENTOSACEUS_HFIBB737_01273 (LytG) [CAN3451443.1]; PPHFIBB737_PPENTOSACEUS_HFIBB737_00333 [CAN3449655.1]
GH104 (1): PPHFIBB737_PPENTOSACEUS_HFIBB737_00089 [CAN3449114.1]
GH126 (1): PPHFIBB737_PPENTOSACEUS_HFIBB737_00200 [CAN3449389.1]
GH170 (1): PPHFIBB737_PPENTOSACEUS_HFIBB737_02013 [CAN3452331.1]
GHnc (3): PPHFIBB737_PPENTOSACEUS_HFIBB737_00592 [CAN3450117.1]; PPHFIBB737_PPENTOSACEUS_HFIBB737_00885 [CAN3450699.1]; PPHFIBB737_PPENTOSACEUS_HFIBB737_00667 (MltG) [CAN3450265.1]
GT2 (7): PPHFIBB737_PPENTOSACEUS_HFIBB737_01602 [CAN3451920.1]; PPHFIBB737_PPENTOSACEUS_HFIBB737_00460 (fragment) [CAN3449905.1]; PPHFIBB737_PPENTOSACEUS_HFIBB737_00204 (ArnC) [CAN3449397.1]; PPHFIBB737_PPENTOSACEUS_HFIBB737_01899 (PgaC) [CAN3452220.1]; PPHFIBB737_PPENTOSACEUS_HFIBB737_01499 (CsbB) [CAN3451817.1]; PPHFIBB737_PPENTOSACEUS_HFIBB737_01917 [CAN3452235.1]; PPHFIBB737_PPENTOSACEUS_HFIBB737_00456 [CAN3449897.1]
GT4 (4): PPHFIBB737_PPENTOSACEUS_HFIBB737_00500 (CpoA) [CAN3449983.1]; PPHFIBB737_PPENTOSACEUS_HFIBB737_02007 (Gtfa_1) [CAN3452325.1]; PPHFIBB737_PPENTOSACEUS_HFIBB737_00499 [CAN3449981.1]; PPHFIBB737_PPENTOSACEUS_HFIBB737_02008 (Gtfa_2) [CAN3452326.1]
GT8+GT8 (1): PPHFIBB737_PPENTOSACEUS_HFIBB737_01999 [CAN3452317.1]
GT26 (1): PPHFIBB737_PPENTOSACEUS_HFIBB737_01422 (TagA) [CAN3451727.1]
GT28 (1): PPHFIBB737_PPENTOSACEUS_HFIBB737_01087 (MurG) [CAN3451101.1]
GT32 (1): PPHFIBB737_PPENTOSACEUS_HFIBB737_00457 [CAN3449899.1]
GT51 (2): PPHFIBB737_PPENTOSACEUS_HFIBB737_00616 (MtgA) [CAN3450163.1]; PPHFIBB737_PPENTOSACEUS_HFIBB737_00825 (PonA) [CAN3450579.1]
GT111 (1): PPHFIBB737_PPENTOSACEUS_HFIBB737_00455 [CAN3449895.1]
GT119 (2): PPHFIBB737_PPENTOSACEUS_HFIBB737_01056 (FtsW) [CAN3451039.1]; PPHFIBB737_PPENTOSACEUS_HFIBB737_01211 (RodA) [CAN3451323.1]
GT122 (1): PPHFIBB737_PPENTOSACEUS_HFIBB737_00459 [CAN3449903.1]
GTnc (1): PPHFIBB737_PPENTOSACEUS_HFIBB737_00461 [CAN3449907.1]
CE9 (2): PPHFIBB737_PPENTOSACEUS_HFIBB737_01646 (AgaA) [CAN3451964.1]; PPHFIBB737_PPENTOSACEUS_HFIBB737_01424 (NagA) [CAN3451731.1]
CEnc (1): PPHFIBB737_PPENTOSACEUS_HFIBB737_01654 [CAN3451972.1]
CBM50 (3): PPHFIBB737_PPENTOSACEUS_HFIBB737_01768 [CAN3452090.1]; PPHFIBB737_PPENTOSACEUS_HFIBB737_01253 [CAN3451403.1]; PPHFIBB737_PPENTOSACEUS_HFIBB737_00982 [CAN3450893.1]
CBM50+CBM50 (1): PPHFIBB737_PPENTOSACEUS_HFIBB737_01064 [CAN3451055.1]
CBM50+GHnc (1): PPHFIBB737_PPENTOSACEUS_HFIBB737_01254 [CAN3451405.1]